Organism: Corynebacterium diphtheriae NCTC11397, genome GCF_001457455.1 (Actinomycetota); 2 of 3 orthologous groups of one pathway present.

- LipA, Lipoate synthase (COG0320; EC 2.8.1.8): AT687_RS08015 (WP_021335119.1, 349 aa)
- LipB, Lipoate-protein ligase B (COG0321; EC 2.3.1.181): AT687_RS08010 (WP_014319197.1, 250 aa)
Not found in this genome: LplA (COG0095)

Pathway or system: Lipoate biosynthesis.
